Tetrahydrofolate interconversion in Secundilactobacillus folii

Class: One-carbon metabolism. Proteins placed by automatic annotation (unreviewed entries).

Member: glycine hydroxymethyltransferase (EC 2.1.2.1). Genes: glyA (GM612_07590, A0A7X2XVL8)
  (6R)-5,10-methylene-5,6,7,8-tetrahydrofolate + glycine + H2O = (6S)-5,6,7,8-tetrahydrofolate + L-serine [RHEA:15481]
Member: methylenetetrahydrofolate reductase (NADH) (EC 1.5.1.54); methylenetetrahydrofolate reductase [NAD(P)H] (EC 1.5.1.20). Genes: metF (GM612_03600, A0A7X2XU85)
  (6S)-5-methyl-5,6,7,8-tetrahydrofolate + NAD(+) = (6R)-5,10-methylene-5,6,7,8-tetrahydrofolate + NADH + H(+) [RHEA:19821]
Member: formate--tetrahydrofolate ligase (EC 6.3.4.3). Genes: fhs (GM612_00610, A0A7X2XT77)
  (6S)-5,6,7,8-tetrahydrofolate + formate + ATP = (6R)-10-formyltetrahydrofolate + ADP + phosphate [RHEA:20221]
Member: methylenetetrahydrofolate dehydrogenase (NADP(+)) (EC 1.5.1.5); methenyltetrahydrofolate cyclohydrolase (EC 3.5.4.9). Genes: folD (GM612_00265, A0A7X2XU19), folD (GM612_00675, A0A7X3C239)
  (6R)-5,10-methylene-5,6,7,8-tetrahydrofolate + NADP(+) = (6R)-5,10-methenyltetrahydrofolate + NADPH [RHEA:22812]
  (6R)-5,10-methenyltetrahydrofolate + H2O = (6R)-10-formyltetrahydrofolate + H(+) [RHEA:23700]
